# Herpes simplex virus 1 infection - Indicator indicator (greater honeyguide)
KEGG pathway iin05168
Organism: Indicator indicator (greater honeyguide) (Eukaryotes > Animals > Birds > other Telluraves)
The steps and any description are KEGG's general ones. This genome's genes are matched to them by orthology.
Only part of this genome's gene assignments is listed here.
Class: Human Diseases > Infectious disease: viral

Interactions and regulation (reference wiring, genes placed by orthology):
  Key: -> activation, -| inhibition, => induced expression, =| repressed expression, --- binding, -+- dissociation, ..> indirect effect, -/- lost interaction, ... state change.
  TRAF2/TRAF5 ..> CHUK/IKBKB (phosphorylation)
  CHUK/IKBKB phosphorylates NFKBIA
  ITGB3 -> SRC
  SRC -> SYK
  SYK -> CARD9
  TLR2/128968452 [TLR2] -> MYD88
  MYD88 -> the complex of IRAK4 + TRAF6
  the complex of IRAK4 + TRAF6 -> CHUK; the complex of TAB1/TAB2 + MAP3K7
  the complex of TAB1/TAB2 + MAP3K7 -> CHUK/IKBKB
  NFKB1 => BIRC2; NFKB1
  NFKB1 => 128980144 [IL1B]; 128976915 [CCL5]; IL6; IL12B
  TRAF3 -> TBK1
  PPP1CA/PPP1CC/PPP1CB -| EIF2S1 (dephosphorylation)
  2-5A -> RNASEL
  JAK1/JAK2 -> STAT1 (phosphorylation)
  SOCS3 -| JAK1
  JAK1 -> STAT1 (phosphorylation)
  SRPK1 -> SRSF1 group (SRSF1, SRSF3, SRSF4, SRSF7, 128981300 [SRSF4_5_6], 128979995 [SRSF7]) (phosphorylation)
  PIK3CB group (PIK3CB, PIK3CA, PIK3CD, PIK3R3, PIK3R2, PIK3R1) -> Phosphatidylinositol-3,4,5-trisphosphate
  Phosphatidylinositol-3,4,5-trisphosphate -> AKT3/AKT1
  AKT3/AKT1 -| the complex of TSC1 + TSC2
  the complex of TSC1 + TSC2 -| RHEB
  RHEB -> MTOR
  MTOR -| EIF4EBP1
  128973281 [TNFRSF1A] -> TRADD (indirect effect)
  128967033 [CASP8] -> CASP3
  BCL2 -| BAK1
  BAK1 -> 128969900 [CYC]
  128969900 [CYC] -> CASP9
  CASP9 -> CASP3
  APAF1 -> CASP9

Genes:
  PIK3CB (128970641): phosphatidylinositol-4,5-bisphosphate 3-kinase catalytic subunit alpha/beta/delta [K00922; EC 2.7.1.153]
  PIK3CA (128970935): phosphatidylinositol-4,5-bisphosphate 3-kinase catalytic subunit alpha/beta/delta [K00922; EC 2.7.1.153]
  PIK3CD (128977418): phosphatidylinositol-4,5-bisphosphate 3-kinase catalytic subunit alpha/beta/delta [K00922; EC 2.7.1.153]
  RNASEL (128969310): ribonuclease L [K01165]
  APAF1 (128971294): apoptotic protease-activating factor [K02084]
  BCL2 (128967607): apoptosis regulator Bcl-2 [K02161]
  CASP3 (128968523): caspase 3 [K02187; EC 3.4.22.56]
  NFKB1 (128968703): nuclear factor NF-kappa-B p105 subunit [K02580]
  PIK3R3 (128969723): phosphoinositide-3-kinase regulatory subunit alpha/beta/delta [K02649]
  PIK3R2 (128978213): phosphoinositide-3-kinase regulatory subunit alpha/beta/delta [K02649]
  PIK3R1 (128979761): phosphoinositide-3-kinase regulatory subunit alpha/beta/delta [K02649]
  128973281: tumor necrosis factor receptor superfamily member 1A [K03158]
  TRADD (128973359): tumor necrosis factor receptor type 1-associated DEATH domain protein [K03171]
  TRAF2 (128976091): TNF receptor-associated factor 2 [K03173; EC 2.3.2.27]
  TRAF3 (128981509): TNF receptor-associated factor 3 [K03174]
  TRAF6 (128981536): TNF receptor-associated factor 6 [K03175; EC 2.3.2.27]
  EIF2S1 (128981457): translation initiation factor 2 subunit 1 [K03237]
  EIF2B5 (128970564): translation initiation factor eIF-2B subunit epsilon [K03240]
  EIF2B3 (128969720): translation initiation factor eIF-2B subunit gamma [K03241]
  EIF2B2 (128981524): translation initiation factor eIF-2B subunit beta [K03754]
  FASLG (128969624): tumor necrosis factor ligand superfamily member 6 [K04389]
  128967033: caspase 8 [K04398; EC 3.4.22.61]
  CASP9 (128977421): caspase 9 [K04399; EC 3.4.22.62]
  TAB1 (128971028): TAK1-binding protein 1 [K04403]
  TAB2 (128979968): TAK1-binding protein 2 [K04404]
  MAP3K7 (128980677): mitogen-activated protein kinase kinase kinase 7 [K04427; EC 2.7.11.25]
  JAK2 (128979181): Janus kinase 2 [K04447; EC 2.7.10.2]
  AKT3 (128980721): RAC serine/threonine-protein kinase [K04456; EC 2.7.11.1]
  AKT1 (128981823): RAC serine/threonine-protein kinase [K04456; EC 2.7.11.1]
  CHUK (128980274): inhibitor of nuclear factor kappa-B kinase subunit alpha [K04467; EC 2.7.11.10]
  128980144: interleukin 1 beta [K04519]
  BCL2L1 (128975205): Bcl-2-like 1 (apoptosis regulator Bcl-X) [K04570]
  IFNG (128981287): interferon gamma [K04687]
  SOCS3 (128976656): suppressor of cytokine signaling 3 [K04696]
  MYD88 (128973718): myeloid differentiation primary response protein MyD88 [K04729]
  IRAK4 (128981154): interleukin-1 receptor-associated kinase 4 [K04733; EC 2.7.11.1]
  NFKBIA (128981397): NF-kappa-B inhibitor alpha [K04734]
  TLR3 (128968436): toll-like receptor 3 [K05401]
  IL6 (128969858): interleukin 6 [K05405]
  TBK1 (128980944): TANK-binding kinase 1 [K05410; EC 2.7.11.10]
  IL12B (128973094): interleukin 12B [K05425]
  SRC (128975208): tyrosine-protein kinase Src [K05704; EC 2.7.10.2]
  SYK (128979548): spleen tyrosine kinase [K05855; EC 2.7.10.2]
  NECTIN1 (128977985): poliovirus receptor-related protein 1 [K06081]
  PPP1CA (128974164): serine/threonine-protein phosphatase PP1 catalytic subunit [K06269; EC 3.1.3.16]
  PPP1CC (128975874): serine/threonine-protein phosphatase PP1 catalytic subunit [K06269; EC 3.1.3.16]
  PPP1CB (128980717): serine/threonine-protein phosphatase PP1 catalytic subunit [K06269; EC 3.1.3.16]
  ITGB3 (128978615): integrin beta 3 [K06493]
  CD74 (128972942): CD74 antigen [K06505]
  MTOR (128977426): serine/threonine-protein kinase mTOR [K07203; EC 2.7.11.1]
  EIF4EBP1 (128978741): eukaryotic translation initiation factor 4E binding protein 1 [K07205]
  TSC1 (128976378): tuberous sclerosis 1 [K07206]
  TSC2 (128974671): tuberous sclerosis 2 [K07207]
  RHEB (128973689): Ras homolog enriched in brain [K07208]
  IKBKB (128978726): inhibitor of nuclear factor kappa-B kinase subunit beta [K07209; EC 2.7.11.10]
  PTPN11 (128975864): tyrosine-protein phosphatase non-receptor type 11 [K07293; EC 3.1.3.48]
  128977545: tyrosine-protein phosphatase non-receptor type 11 [K07293; EC 3.1.3.48]
  PDIA3 (128972128): protein disulfide-isomerase A3 [K08056; EC 5.3.4.1]
  128969900: cytochrome c [K08738]
  POU2F1 (128967303): POU domain transcription factor, class 2 [K09364]
  POU2F3 (128977936): POU domain transcription factor, class 2 [K09364]
  TRAF5 (128980622): TNF receptor-associated factor 5 [K09849]
  TLR2 (128968433): toll-like receptor 2 [K10159]
  128968452: toll-like receptor 2 [K10159]
  JAK1 (128969499): Janus kinase 1 [K11217; EC 2.7.10.2]
  STAT1 (128967254): signal transducer and activator of transcription 1 [K11220]
  128976915: C-C motif chemokine 5 [K12499]
  RIGI (128979437): ATP-dependent RNA helicase DDX58 [K12646; EC 5.6.2.6]
  IFIH1 (128967377): interferon-induced helicase C domain-containing protein 1 [K12647; EC 5.6.2.6]
  CARD9 (128976302): caspase recruitment domain-containing protein 9 [K12794]
  ALYREF (128976581): THO complex subunit 4 [K12881]
  SRSF1 (128976774): serine/arginine-rich splicing factor 1 [K12890]
  SRSF3 (128978069): serine/arginine-rich splicing factor 3 [K12892]
  SRSF4 (128977568): serine/arginine-rich splicing factor 4/5/6 [K12893]
  128981300: serine/arginine-rich splicing factor 4/5/6 [K12893]
  128979995: serine/arginine-rich splicing factor 7 [K12896]
  SRSF7 (128980000): serine/arginine-rich splicing factor 7 [K12896]
  BAK1 (128978154): Bcl-2 homologous antagonist/killer [K14021]
  SRPK1 (128978025): serine/threonine-protein kinase SRPK1 [K15409; EC 2.7.11.1]
  BIRC2 (128980835): baculoviral IAP repeat-containing protein 2/3 [K16060]
